Receptor: Pag.B01G004717.3.v3.1
Organism: Populus alba x Populus glandulosa

Ligands in cell-cell communication lists:
Pag.A01G004503.1.v3.1: listed by PlantPhoneDB; from orthologs
Pag.A01G004503.3.v3.1: listed by PlantPhoneDB; from orthologs
Pag.A02G001065.1.v3.1: listed by PlantPhoneDB; from orthologs
Pag.A02G002468.2.v3.1: listed by PlantPhoneDB; from orthologs
Pag.A02G002468.3.v3.1: listed by PlantPhoneDB; from orthologs
Pag.A05G000556.1.v3.1: listed by PlantPhoneDB; from orthologs
Pag.A05G001231.1.v3.1: listed by PlantPhoneDB; from orthologs
Pag.A05G001455.1.v3.1: listed by PlantPhoneDB; from orthologs
Pag.A09G000645.1.v3.1: listed by PlantPhoneDB; from orthologs
Pag.A09G000645.2.v3.1: listed by PlantPhoneDB; from orthologs
Pag.A09G001158.1.v3.1: listed by PlantPhoneDB; from orthologs
Pag.A13G000071.1.v3.1: listed by PlantPhoneDB; from orthologs
Pag.A15G001394.1.v3.1: listed by PlantPhoneDB; from orthologs
Pag.A16G000711.1.v3.1: listed by PlantPhoneDB; from orthologs
Pag.A17G000030.1.v3.1: listed by PlantPhoneDB; from orthologs
Pag.B01G002485.4.v3.1: listed by PlantPhoneDB; from orthologs
Pag.B01G002485.5.v3.1: listed by PlantPhoneDB; from orthologs
Pag.B01G004278.1.v3.1: listed by PlantPhoneDB; from orthologs
Pag.B04G000805.1.v3.1: listed by PlantPhoneDB; from orthologs
Pag.B05G000556.1.v3.1: listed by PlantPhoneDB; from orthologs
Pag.B05G001253.1.v3.1: listed by PlantPhoneDB; from orthologs
Pag.B05G001461.1.v3.1: listed by PlantPhoneDB; from orthologs
Pag.B07G000096.1.v3.1: listed by PlantPhoneDB; from orthologs
Pag.B09G000636.1.v3.1: listed by PlantPhoneDB; from orthologs
Pag.B09G000636.2.v3.1: listed by PlantPhoneDB; from orthologs
Pag.B09G001217.1.v3.1: listed by PlantPhoneDB; from orthologs
Pag.B12G001249.1.v3.1: listed by PlantPhoneDB; from orthologs
Pag.B13G000457.1.v3.1: listed by PlantPhoneDB; from orthologs
Pag.B16G000061.1.v3.1: listed by PlantPhoneDB; from orthologs
Pag.B16G000735.1.v3.1: listed by PlantPhoneDB; from orthologs